# PEQU_16506 targets

Organism: Phalaenopsis equestris
Source: PlantRegMap

Genes with the motif in their promoter (113):
PEQU_18317, PEQU_23368, PEQU_06471, PEQU_22709, PEQU_11302, PEQU_23558, PEQU_07952, PEQU_32531, PEQU_16409, PEQU_38953, PEQU_37084, PEQU_03124, PEQU_11602, PEQU_12689, PEQU_38000, PEQU_10856, PEQU_07891, PEQU_06970, PEQU_01829, PEQU_03126, PEQU_25562, PEQU_17008, PEQU_35029, PEQU_03131, PEQU_42239,
PEQU_36380, PEQU_00729, PEQU_12341, PEQU_25683, PEQU_12471, PEQU_05205, PEQU_09543, PEQU_12513, PEQU_24321, PEQU_41973, PEQU_39153, PEQU_28817, PEQU_13637, PEQU_10040, PEQU_08040, PEQU_39318, PEQU_37942, PEQU_01002, PEQU_25354, PEQU_27254, PEQU_06011, PEQU_32633, PEQU_11036, PEQU_41374, PEQU_24994,
PEQU_23003, PEQU_10461, PEQU_09104, PEQU_14103, PEQU_16319, PEQU_05279, PEQU_04068, PEQU_31736, PEQU_05596, PEQU_15355, PEQU_25601, PEQU_09597, PEQU_39896, PEQU_04187, PEQU_26440, PEQU_39916, PEQU_03741, PEQU_12719, PEQU_07264, PEQU_09928, PEQU_14982, PEQU_13453, PEQU_09643, PEQU_00774, PEQU_06701,
PEQU_32766, PEQU_30657, PEQU_01270, PEQU_11378, PEQU_13484, PEQU_09598, PEQU_26134, PEQU_04202, PEQU_03233, PEQU_05042, PEQU_13696, PEQU_07510, PEQU_34970, PEQU_16308, PEQU_11303, PEQU_39056, PEQU_41290, PEQU_04985, PEQU_15414, PEQU_12462, PEQU_37644, PEQU_01466, PEQU_18245, PEQU_12909, PEQU_22431,
PEQU_15191, PEQU_17516, PEQU_21155, PEQU_22171, PEQU_28366, PEQU_39871, PEQU_01559, PEQU_01478, PEQU_08769, PEQU_07429, PEQU_11442, PEQU_12439, PEQU_11942
